Amino sugar and nucleotide sugar metabolism - Pyrococcus woesei
KEGG pathway pwe00520
Organism: Pyrococcus woesei (Prokaryotes > Archaea > Methanobacteriota > Pyrococcus)
The steps and any description are KEGG's general ones. This genome's genes are matched to them by orthology.
Only part of this genome's gene assignments is listed here.
Class: Metabolism > Glycan biosynthesis and metabolism

UDP-GlcNAc biosynthesis, prokaryotes, Fru-6P => UDP-GlcNAc (module M00909, complete in this genome):
1) D-Fructose 6-phosphate => D-Glucosamine 6-phosphate. L-Glutamine + D-Fructose 6-phosphate <=> L-Glutamate + D-Glucosamine 6-phosphate (R00768, EC 2.6.1.16). Catalysed by glutamine---fructose-6-phosphate transaminase (isomerizing): glmS (ACMFNG_03765).
2) D-Glucosamine 6-phosphate <=> alpha-D-Glucosamine 1-phosphate. Reaction R02060.
3) alpha-D-Glucosamine 1-phosphate => N-Acetyl-alpha-D-glucosamine 1-phosphate. Acetyl-CoA + alpha-D-Glucosamine 1-phosphate <=> CoA + N-Acetyl-alpha-D-glucosamine 1-phosphate (R05332, EC 2.3.1.157). Catalysed by UDP-N-acetylglucosamine diphosphorylase / glucose-1-phosphate thymidylyltransferase / UDP-N-acetylgalactosamine diphosphorylase / glucosamine-1-phosphate N-acetyltransferase / galactosamine-1-phosphate N-acetyltransferase: glmU (ACMFNG_04165).
4) N-Acetyl-alpha-D-glucosamine 1-phosphate => UDP-N-acetyl-alpha-D-glucosamine. UTP + N-Acetyl-alpha-D-glucosamine 1-phosphate <=> Diphosphate + UDP-N-acetyl-alpha-D-glucosamine (R00416, EC 2.7.7.23). Catalysed by UDP-N-acetylglucosamine diphosphorylase / glucose-1-phosphate thymidylyltransferase / UDP-N-acetylgalactosamine diphosphorylase / glucosamine-1-phosphate N-acetyltransferase / galactosamine-1-phosphate N-acetyltransferase: glmU.

UDP-GalNAc biosynthesis, Fru-6P => UDP-GalNAc (module M01002, partly present):
1) D-Fructose 6-phosphate => D-Glucosamine 6-phosphate. Reaction R00768 (glmS), as in step 1 of module M00909.
2) D-Glucosamine 6-phosphate <=> D-Galactosamine 6-phosphate. Reaction R12220.
3) D-Galactosamine 6-phosphate <=> alpha-D-Galactosamine 1-phosphate. Reaction R12221.
4) alpha-D-Galactosamine 1-phosphate => N-Acetyl-alpha-D-galactosamine 1-phosphate. Acetyl-CoA + alpha-D-Galactosamine 1-phosphate <=> CoA + N-Acetyl-alpha-D-galactosamine 1-phosphate (R12242, EC 2.3.1.276). Catalysed by UDP-N-acetylglucosamine diphosphorylase / glucose-1-phosphate thymidylyltransferase / UDP-N-acetylgalactosamine diphosphorylase / glucosamine-1-phosphate N-acetyltransferase / galactosamine-1-phosphate N-acetyltransferase: glmU.
5) N-Acetyl-alpha-D-galactosamine 1-phosphate <=> UDP-N-acetyl-D-galactosamine. UTP + N-Acetyl-alpha-D-galactosamine 1-phosphate <=> Diphosphate + UDP-N-acetyl-D-galactosamine (R10183, EC 2.7.7.83). Catalysed by UDP-N-acetylglucosamine diphosphorylase / glucose-1-phosphate thymidylyltransferase / UDP-N-acetylgalactosamine diphosphorylase / glucosamine-1-phosphate N-acetyltransferase / galactosamine-1-phosphate N-acetyltransferase: glmU.

Further reactions:
- alpha-D-Glucose 6-phosphate <=> D-Glucose 1-phosphate. D-Glucose 1-phosphate <=> alpha-D-Glucose 6-phosphate (R00959, EC 5.4.2.2). Catalysed by phosphomannomutase / phosphoglucomutase: glmM (ACMFNG_06075).
- D-Mannose 6-phosphate <=> D-Mannose 1-phosphate (R01818, EC 5.4.2.8). Catalysed by phosphomannomutase / phosphoglucomutase: glmM.
- D-Glucose 1-phosphate => dTDP-glucose. dTTP + D-Glucose 1-phosphate <=> Diphosphate + dTDP-glucose (R02328, EC 2.7.7.24). Catalysed by UDP-N-acetylglucosamine diphosphorylase / glucose-1-phosphate thymidylyltransferase / UDP-N-acetylgalactosamine diphosphorylase / glucosamine-1-phosphate N-acetyltransferase / galactosamine-1-phosphate N-acetyltransferase: glmU.

Modules complete in this genome:
- UDP-GlcNAc biosynthesis, prokaryotes, Fru-6P => UDP-GlcNAc (M00909)
- GDP-Man biosynthesis, Fru-6P => GDP-Man (M01000)
